Menaquinone biosynthesis in Virgibacillus necropolis

Class: Quinol/quinone metabolism. Proteins placed by automatic annotation (unreviewed entries).

Sub-pathway: menaquinol from 1,4-dihydroxy-2-naphthoate
Step 1 of 2: 1,4-dihydroxy-2-naphthoate polyprenyltransferase (EC 2.5.1.74). Genes: menA (CFK40_07715, A0A221MB59)
  an all-trans-polyprenyl diphosphate + 1,4-dihydroxy-2-naphthoate + H(+) = a 2-demethylmenaquinol + CO2 + diphosphate [RHEA:26478]
Step 2 of 2: demethylmenaquinone methyltransferase (EC 2.1.1.163). Genes: menG (CFK40_11050, A0A221MD21)
  a 2-demethylmenaquinol + S-adenosyl-L-methionine = a menaquinol + S-adenosyl-L-homocysteine + H(+) [RHEA:42640]

Not placed at a step:
Member: o-succinylbenzoate synthase (EC 4.2.1.113). Genes: menC (CFK40_10250, A0A221MCG5)
  (1R,6R)-6-hydroxy-2-succinyl-cyclohexa-2,4-diene-1-carboxylate = 2-succinylbenzoate + H2O [RHEA:10196]
Member: o-succinylbenzoate--CoA ligase (EC 6.2.1.26). Genes: menE (CFK40_07740, A0A221MB96)
  2-succinylbenzoate + ATP + CoA = 2-succinylbenzoyl-CoA + AMP + diphosphate [RHEA:17009]
Member: isochorismate synthase (EC 5.4.4.2). Genes: menF (CFK40_07720, A0A221MBB9)
  chorismate = isochorismate [RHEA:18985]
Member: 2-succinyl-5-enolpyruvyl-6-hydroxy-3-cyclohexene-1-carboxylic-acid synthase (EC 2.2.1.9). Genes: menD (CFK40_07725, A0A221MBC6)
  isochorismate + 2-oxoglutarate + H(+) = 5-enolpyruvoyl-6-hydroxy-2-succinyl-cyclohex-3-ene-1-carboxylate + CO2 [RHEA:25593]
Member: 2-succinyl-6-hydroxy-2,4-cyclohexadiene-1-carboxylate synthase (EC 4.2.99.20). Genes: menH (CFK40_07730, A0A221MB99)
  5-enolpyruvoyl-6-hydroxy-2-succinyl-cyclohex-3-ene-1-carboxylate = (1R,6R)-6-hydroxy-2-succinyl-cyclohexa-2,4-diene-1-carboxylate + pyruvate [RHEA:25597]
Member: 1,4-dihydroxy-2-naphthoyl-CoA synthase (EC 4.1.3.36). Genes: menB (CFK40_07735, A0A221MBC0)
  2-succinylbenzoyl-CoA + H(+) = 1,4-dihydroxy-2-naphthoyl-CoA + H2O [RHEA:26562]
